Organism: Physcomitrium patens
Source: MapMan bin assignment (MapMan store resource 542)

Genes assigned to this bin (3):
- pp3c13_10550v3.1
- pp3c3_10800v3.1
- pp3c8_25260v3.1

MapMan bin: Nucleotide metabolism > purines > salvage pathway > adenosine kinase (ADK)
Identifier: 6.1.3.3
Parent bin: Nucleotide metabolism > purines > salvage pathway
